A KEGG organism pathway
Organism: Bacillus altitudinis (Prokaryotes > Bacteria > Bacilli > Bacillus)
Projected from a reference pathway through KEGG orthologs, so not all of it need apply to this organism.

Genes:
CFN77_17035: undecaprenyl/decaprenyl-phosphate alpha-N-acetylglucosaminyl 1-phosphate transferase [K02851; EC 2.7.8.33, 2.7.8.35]

This pathway is O-Antigen repeat unit biosynthesis - Bacillus altitudinis.
KEGG pathway balt00542
Class: Metabolism > Glycan biosynthesis and metabolism

O-antigen is a repetitive glycan polymer synthesized as the most variable part in the lipopolysaccharide (LPS) biosynthesis (map00541). Structural diversity of O-antigen repeat units results from genetic diversity as summarized here for completely sequenced Escherichia coli genomes, many of which are for pathogenic strains.
